Organism: Fomitopsis schrenkii. Proteins placed by automatic annotation (unreviewed entries).

Sub-pathway: sirohydrochlorin from precorrin-2
Step 1 of 1: precorrin-2 dehydrogenase (EC 1.3.1.76). Genes: FOMPIDRAFT_1023974 (S8EAD1)
  precorrin-2 + NAD(+) = sirohydrochlorin + NADH + 2 H(+) [RHEA:15613]

Pathway: siroheme biosynthesis (porphyrin-containing compound metabolism) in Fomitopsis schrenkii.
